Hopanoid biosynthesis in Nostoc edaphicum CCNP1411

Class: Secondary metabolite biosynthesis. Proteins placed by automatic annotation (unreviewed entries).

Other members. Genes: shc (HUN01_06045, A0A7D7QI00)
